A KEGG organism pathway
Organism: Yersinia hibernica CFS1934 (Prokaryotes > Bacteria > Enterobacteria > Yersinia)
Genes are placed on KEGG's reference pathway by orthology. The organism may not use every step.

Reactions:
- Methylphosphonate => alpha-D-Ribose 1-methylphosphonate 5-triphosphate. ATP + Methylphosphonate <=> alpha-D-Ribose 1-methylphosphonate 5-triphosphate + Adenine (R10185, EC 2.7.8.37). Catalysed by alpha-D-ribose 1-methylphosphonate 5-triphosphate synthase subunit PhnL: phnL (D5F51_02620); alpha-D-ribose 1-methylphosphonate 5-triphosphate synthase subunit PhnI: D5F51_02635; alpha-D-ribose 1-methylphosphonate 5-triphosphate synthase subunit PhnG: phnG (D5F51_02645).
- alpha-D-Ribose 1-methylphosphonate 5-triphosphate => alpha-D-Ribose 1-methylphosphonate 5-phosphate. alpha-D-Ribose 1-methylphosphonate 5-triphosphate + H2O <=> alpha-D-Ribose 1-methylphosphonate 5-phosphate + Diphosphate (R10186, EC 3.6.1.63). Catalysed by alpha-D-ribose 1-methylphosphonate 5-triphosphate diphosphatase: D5F51_02615.
- alpha-D-Ribose 1-methylphosphonate 5-phosphate => Methane + alpha-D-Ribose 1,2-cyclic phosphate 5-phosphate. alpha-D-Ribose 1-methylphosphonate 5-phosphate + S-Adenosyl-L-methionine + Reduced acceptor <=> alpha-D-Ribose 1,2-cyclic phosphate 5-phosphate + Methane + L-Methionine + 5'-Deoxyadenosine + Acceptor (R10204, EC 4.7.1.1). Catalysed by alpha-D-ribose 1-methylphosphonate 5-phosphate C-P lyase: D5F51_02630.
- alpha-D-Ribose 1,2-cyclic phosphate 5-phosphate => D-Ribose 1,5-bisphosphate. alpha-D-Ribose 1,2-cyclic phosphate 5-phosphate + H2O <=> D-Ribose 1,5-bisphosphate (R10205, EC 3.1.4.55). Catalysed by phosphoribosyl 1,2-cyclic phosphate phosphodiesterase: phnP (D5F51_02605).

The pathway described above: Phosphonate and phosphinate metabolism - Yersinia hibernica CFS1934
KEGG pathway yhi00440
Class: Metabolism > Metabolism of other amino acids
